A KEGG organism pathway
Organism: Pistacia vera (pistachio) (Eukaryotes > Plants > Eudicots > Sumac family)
Projected from a reference pathway through KEGG orthologs, so not all of it need apply to this organism.

Reaction sequence 1:
1) Nitrate => Nitrite. Nitrite + NAD+ + H2O <=> Nitrate + NADH + H+ (R00794, EC 1.7.1.1, 1.7.1.2). Catalysed by nitrate reductase (NAD(P)H): 116131487. Alternatively: Nitrite + NADP+ + H2O <=> Nitrate + NADPH + H+ (R00796, EC 1.7.1.2, 1.7.1.3). Catalysed by nitrate reductase (NAD(P)H): 116131487.
2) Nitrite => Ammonia. Ammonia + 2 H2O + 6 Oxidized ferredoxin <=> Nitrite + 6 Reduced ferredoxin + 6 H+ (R00790, EC 1.7.7.1). Catalysed by ferredoxin-nitrite reductase: 116140875.

Further reactions:
- Ammonia => L-Glutamine. ATP + L-Glutamate + Ammonia <=> ADP + Orthophosphate + L-Glutamine (R00253, EC 6.3.1.2). Catalysed by glutamine synthetase: 116106872, 116113700, 116120074, 116124802, 116130797.
- L-Glutamine => L-Glutamate. 2 L-Glutamate + 2 Oxidized ferredoxin <=> L-Glutamine + 2-Oxoglutarate + 2 Reduced ferredoxin + 2 H+ (R00021, EC 1.4.7.1). Catalysed by glutamate synthase (ferredoxin): 116132388.
- L-Glutamate <=> Ammonia. L-Glutamate + NAD+ + H2O <=> 2-Oxoglutarate + Ammonia + NADH + H+ (R00243, EC 1.4.1.3). Catalysed by glutamate dehydrogenase (NAD(P)+): 116117577, 116123088, 116128398, 116133122.
- L-Glutamate <=> Ammonia. L-Glutamate + NADP+ + H2O <=> 2-Oxoglutarate + Ammonia + NADPH + H+ (R00248, EC 1.4.1.3, 1.4.1.4). Catalysed by glutamate dehydrogenase (NAD(P)+): 116117577, 116123088, 116128398, 116133122; glutamate dehydrogenase (NADP+): 116115792.
- L-Glutamine => L-Glutamate. 2 L-Glutamate + NAD+ <=> L-Glutamine + 2-Oxoglutarate + NADH + H+ (R00093, EC 1.4.1.14). Catalysed by glutamate synthase (NADH): 116133280.
- CO2 => HCO3-. HCO3- + H+ <=> CO2 + H2O (R10092, EC 4.2.1.1). Catalysed by carbonic anhydrase: 116111723, 116115864, 116120476, 116123227, 116123696, 116132637, 116135789, 116136379; carbonic anhydrase: 116106713, 116114165, 116125370, 116132567, 116137004, 116137299, 116143710, 116145416.
- HCO3- + Cyanate => Carbamate. Cyanate + H+ + HCO3- <=> CO2 + Carbamate (R03546, EC 4.2.1.104). Catalysed by cyanate lyase: 116107813, 116116506.
- Formamide => Ammonia + Formate. Formamide + H2O <=> Formate + Ammonia (R00524, EC 3.5.1.49). Catalysed by formamidase: 116111347, 116137517.

Other genes on the map:
- 116108074: high affinity nitrate transporter 2.5-like [K02575]
- 116108082: high affinity nitrate transporter 2.5-like [K02575]
- 116113609: high affinity nitrate transporter 2.4-like [K02575]
- 116117810: high affinity nitrate transporter 2.4-like [K02575]
- 116117811: high affinity nitrate transporter 2.4-like isoform X1 [K02575]
- 116129604: high affinity nitrate transporter 2.5-like [K02575]
- 116137452: high affinity nitrate transporter 2.4-like [K02575]
- 116145017: high affinity nitrate transporter 2.6-like [K02575]
- 116145120: LOW QUALITY PROTEIN: high affinity nitrate transporter 2.6-like [K02575]
- 116145243: high affinity nitrate transporter 2.7 [K02575]

The pathway described above: Nitrogen metabolism - Pistacia vera (pistachio)
KEGG pathway pvy00910
Class: Metabolism > Energy metabolism

Modules complete in this genome:
- Assimilatory nitrate reduction, nitrate => ammonia (M00531)
